Pyrimidine metabolism in Gardnerella swidsinskii
Subsystem of 2792979.8 (emmamglass/bacterialvaginosis_interactions), a genome-scale metabolic model of Gardnerella swidsinskii. It holds 34 reactions and 36 genes.
The model file names no subsystems; reactions are grouped by the subsystem or pathway that their identifiers have in BiGG, VMH, KEGG or MetaCyc, so a group may be only a fragment of its pathway.
Identifiers like ske:Sked_19860 are KEGG genes, often of other species, which seem to stand in for this genome's matching genes.

1. Cytidylate Kinase (rxn27766_c), EC 2.7.4.14, 2.7.4.25
   ATP + CMP + H+ <-> ADP + CDP  (cytosol)
   Genes: ske:Sked_19860

2. 2'-Deoxycytidine diphosphate:oxidized-thioredoxin 2'-oxidoreductase (rxn30430_c), EC 1.17.4.1
   CDP + trdrd <-> H2O + dCDP + trdox  (cytosol)
   Genes: gva:HMPREF0424_0177 or jpo:G7058_09485 or gva:HMPREF0424_0176 or kcr:Kcr_0134

3. Cytidylate Kinase (rxn28376_c), EC 2.7.4.14, 2.7.4.25
   dCMP + ATP + H+ <-> dCDP + ADP  (cytosol)
   Genes: ske:Sked_19860

4. 2'-Deoxyuridine 5'-diphosphate:oxidized-thioredoxin (rxn30431_c), EC 1.17.4.1
   UDP + trdrd <-> dUDP + H2O + trdox  (cytosol)
   Genes: gva:HMPREF0424_0177 or jpo:G7058_09485 or gva:HMPREF0424_0176 or kcr:Kcr_0134

5. ATP:dUMP phosphotransferase (rxn30447_c), EC 2.7.4.4, 2.7.4.9
   ATP + H+ + dUMP <-> ADP + dUDP  (cytosol)
   Genes: gva:HMPREF0424_1272

6. Atp:Dudp Phosphotransferase (rxn01678_c), EC 2.7.4.6
   ATP + dUDP <-> ADP + dUTP  (cytosol)

7. Dutp Pyrophosphatase (rxn32257_c), EC 3.6.1.19, 3.6.1.23
   dUTP + H2O -> dUMP + PPi + 2 H+  (cytosol)
   Genes: cst:CLOST_0588 or gva:HMPREF0424_0340 or gva:HMPREF0424_0703

8. 5,10-Methylenetetrahydrofolate:dUMP C-methyltransferase (rxn32556_c), EC 2.1.1.45
   5-10-Methylenetetrahydrofolate + dUMP -> dTMP + Dihydrofolate  (cytosol)
   Genes: gva:HMPREF0424_0404

9. Thymidylate Kinase (rxn33672_c), EC 2.7.4.12, 2.7.4.13, 2.7.4.9
   dTMP + ATP + H+ <-> dTDP + ADP  (cytosol)
   Genes: gva:HMPREF0424_1272

10. Atp:Dtdp Phosphotransferase (rxn01512_c), EC 2.7.4.6
   ATP + dTDP <-> TTP + ADP  (cytosol)

11. 5'-nucleotidase (dTMP) (rxn29955_c), EC 3.1.3.35, 3.1.3.5
   H2O + dTMP -> Thymidine + Phosphate  (cytosol)
   Genes: bana:BARAN1_0251

12. 5'-Nucleotidase (Dump) (rxn29956_c), EC 3.1.3.5
   H2O + dUMP -> Phosphate + Deoxyuridine  (cytosol)
   Genes: bana:BARAN1_0251

13. deoxyuridine:orthophosphate 2-deoxy-D-ribosyltransferase (rxn01799_c), EC 2.4.2.1, 2.4.2.23, 2.4.2.3
   Deoxyuridine + Phosphate <-> deoxyribose-1-phosphate + Uracil  (cytosol)
   Genes: atm:ANT_25940

14. UMP diphosphorylase (rxn29942_c), EC 2.4.2.9
   Uracil + PRPP -> PPi + H+ + UMP  (cytosol)
   Genes: gva:HMPREF0424_0079

15. Ump Kinase (rxn32095_c), EC 2.7.4.14, 2.7.4.22, 2.7.4.4
   UMP + ATP + H+ <-> UDP + ADP  (cytosol)
   Genes: ske:Sked_19860 or gva:HMPREF0424_0807

16. Rxnqt-4150 (rxn31059_c), EC 3.1.3.5
   H2O + UMP -> Phosphate + Uridine  (cytosol)
   Genes: bana:BARAN1_0251

17. Uridine:Phosphate Alpha-D-Ribosyltransferase (rxn01366_c), EC 2.4.2.2, 2.4.2.3
   Uridine + Phosphate <-> Uracil + Ribose 1-phosphate  (cytosol)
   Genes: atm:ANT_25940

18. Dctp Deaminase (rxn32567_c), EC 3.5.4.13
   dCTP + H2O + H+ <-> NH3 + dUTP  (cytosol)
   Genes: gva:HMPREF0424_1348

19. Thioredoxin Reductase (Nadph) (rxn32758_c), EC 1.6.4.5, 1.8.1.9
   NADPH + H+ + trdox <-> NADP + trdrd  (cytosol)
   Genes: sfu:Sfum_3874 or gva:HMPREF0424_0054 or ffa:FFWV33_10370 or myv:G155_14230

20. OPRT (rxn38243_c), EC 2.4.2.10
   Orotidylic acid + PPi + H+ <-> PRPP + Orotate  (cytosol)
   Genes: gva:HMPREF0424_0921 or bla:BLA_0674

21. (S)-Dihydroorotate:Nad+ Oxidoreductase (rxn01361_c), EC 1.3.1.14, 1.3.3.2
   S-Dihydroorotate + NAD <-> NADH + H+ + Orotate  (cytosol)
   Genes: cpr:CPR_1197 or gva:HMPREF0424_0923

22. (S)-dihydroorotate:quinone oxidoreductase (rxn31423_c), EC 1.3.5.2
   Chinone + S-Dihydroorotate <-> Quinol + Orotate  (cytosol)
   Genes: gva:HMPREF0424_0305

23. Cytidine-5'-Monophosphate Phosphoribohydrolase (rxn15049_c), EC 3.2.2.10
   H2O + CMP <-> Cytosine + alpha-D-Ribose 5-phosphate  (cytosol)
   Genes: xpo:XPG1_2741

24. P1,P4-Bis(5'-Uridyl)-Tetraphosphate Uridylohydrolase (rxn00714_c), EC 3.6.1.17
   UppppU + H2O -> UTP + H+ + UMP  (cytosol)
   Genes: tth:TT_C1859 or pas:Pars_2202

25. CTP aminohydrolase (rxn00407_c), EC 3.5.4.13
   H2O + CTP + H+ <-> NH3 + UTP  (cytosol)
   Genes: gva:HMPREF0424_1348

26. CTP synthase (rxn33242_c), EC 6.3.4.2
   H2O + ATP + L-Glutamine + UTP -> ADP + Phosphate + L-Glutamate + CTP + 2 H+  (cytosol)
   Genes: gva:HMPREF0424_0382

27. Utp:Ammonia Ligase (Adp-Forming) (rxn32058_c), EC 6.3.4.2
   ATP + NH3 + UTP -> ADP + Phosphate + CTP + 2 H+  (cytosol)
   Genes: gva:HMPREF0424_0382

28. ODCase (rxn38244_c), EC 4.1.1.23
   H+ + Orotidylic acid -> CO2 + UMP  (cytosol)
   Genes: gva:HMPREF0424_0925 or gva:HMPREF0424_0916

29. CARBPSYN-RXN (rxn38060_c), EC 6.3.5.5
   H2O + 2 ATP + L-Glutamine + H2CO3 -> 2 ADP + Phosphate + L-Glutamate + 2 H+ + Carbamoylphosphate  (cytosol)
   Genes: gva:HMPREF0424_0918 or gva:HMPREF0424_0917 or haxi:HAALTHF_04080n

30. ASPCARBTRANS-RXN (rxn35448_c), EC 2.1.3.2
   Carbamoylphosphate + L-Aspartate -> N-Carbamoyl-L-aspartate + Phosphate + H+  (cytosol)
   Genes: gva:HMPREF0424_0927

31. Dihydroorotase (rxn35449_c), EC 3.5.2.3
   H+ + N-Carbamoyl-L-aspartate <-> H2O + S-Dihydroorotate  (cytosol)
   Genes: gva:HMPREF0424_0926

32. 5'-Nucleotidase (Dcmp) (rxn29952_c), EC 3.1.3.-, 3.1.3.5
   H2O + dCMP -> Deoxycytidine + Phosphate  (cytosol)
   Genes: bana:BARAN1_0251

33. Cytidine-5'-Monophosphate Phosphohydrolase (rxn32982_c), EC 3.1.3.5, 3.1.3.91
   H2O + CMP -> Cytidine + Phosphate  (cytosol)
   Genes: bana:BARAN1_0251

34. ATP:pseudouridine 5'-phosphotransferase (rxn02375_c), EC 2.7.1.83
   Pseudouridine + ATP <-> Pseudouridine 5'-phosphate + ADP + H+  (cytosol)
   Genes: gva:HMPREF0424_0317

Genes: ske:Sked_19860, gva:HMPREF0424_0807, gva:HMPREF0424_0921, bla:BLA_0674, xpo:XPG1_2741, cpr:CPR_1197, gva:HMPREF0424_0923, tth:TT_C1859, pas:Pars_2202, gva:HMPREF0424_0177, jpo:G7058_09485, gva:HMPREF0424_0176, kcr:Kcr_0134, cst:CLOST_0588, gva:HMPREF0424_0340, gva:HMPREF0424_0703, gva:HMPREF0424_0925, gva:HMPREF0424_0916, gva:HMPREF0424_0079, atm:ANT_25940, gva:HMPREF0424_0927, sfu:Sfum_3874, gva:HMPREF0424_0054, ffa:FFWV33_10370, myv:G155_14230, gva:HMPREF0424_0926, gva:HMPREF0424_1272, gva:HMPREF0424_0918, gva:HMPREF0424_0917, haxi:HAALTHF_04080n, gva:HMPREF0424_1348, gva:HMPREF0424_0305, gva:HMPREF0424_0404, bana:BARAN1_0251, gva:HMPREF0424_0382, gva:HMPREF0424_0317